Organism: Cohnella endophytica. Proteins placed by automatic annotation (unreviewed entries).

Sub-pathway: iminoaspartate from L-aspartate (oxidase route)
Step 1 of 1: L-aspartate oxidase (EC 1.4.3.16). Genes: nadB (D7Z26_25450, A0A494X3Y4)
  L-aspartate + O2 = iminosuccinate + H2O2 [RHEA:25876]

Sub-pathway: nicotinate D-ribonucleotide from nicotinate
Step 1 of 1: nicotinate phosphoribosyltransferase (EC 6.3.4.21). Genes: D7Z26_04735 (A0A494Y3N4)
  5-phospho-alpha-D-ribose 1-diphosphate + nicotinate + ATP + H2O = nicotinate beta-D-ribonucleotide + ADP + phosphate + diphosphate [RHEA:36163]

Sub-pathway: quinolinate from iminoaspartate
Step 1 of 1: quinolinate synthase (EC 2.5.1.72). Genes: nadA (D7Z26_25455, A0A494X3Y5)
  iminosuccinate + dihydroxyacetone phosphate = quinolinate + phosphate + 2 H2O + H(+) [RHEA:25888]

Sub-pathway: nicotinate D-ribonucleotide from quinolinate
Step 1 of 1: nicotinate-nucleotide diphosphorylase (carboxylating) (EC 2.4.2.19). Genes: nadC (D7Z26_25445, A0A494XAD6)
  nicotinate beta-D-ribonucleotide + CO2 + diphosphate = quinolinate + 5-phospho-alpha-D-ribose 1-diphosphate + 2 H(+) [RHEA:12733]

Sub-pathway: deamido-NAD(+) from nicotinate D-ribonucleotide
Step 1 of 1: nicotinate-nucleotide adenylyltransferase (EC 2.7.7.18). Genes: nadD (D7Z26_08080, A0A494XZI3)
  nicotinate beta-D-ribonucleotide + ATP + H(+) = deamido-NAD(+) + diphosphate [RHEA:22860]

Sub-pathway: NAD(+) from deamido-NAD(+) (ammonia route)
Step 1 of 1: NAD(+) synthase (EC 6.3.1.5). Genes: nadE (D7Z26_20765, A0A494XGL2), nadE (D7Z26_04740, A0A494Y5E4)
  deamido-NAD(+) + NH4(+) + ATP = AMP + diphosphate + NAD(+) + H(+) [RHEA:21188]

Pathway: NAD(+) biosynthesis (cofactor biosynthesis) in Cohnella endophytica.
